Putrescine biosynthesis I

Organism: Oryza barthii
Source: Plant Reactome R-OBA-1119447; GO: obsolete putrescine biosynthetic process from arginine (GO:0033388)

Inferred computationally, by protein orthology, from the curated rice pathway; names of forms and residue numbers follow that pathway's proteins.

Part of: Amine and polyamine biosynthesis

Steps:

1. Arginine decarboxylase
Equation: L-Arg → CO2 + AGM
Location: cytosol
Catalysed by: arginine decarboxylase, arginine decarboxylase activity (EC 4.1.1.19)
Where:
  L-Arg = L-argininium(1+)
  AGM = agmatinium(2+)
  arginine decarboxylase = any of OBART06G01930, OBART04G00340
Leads on, in another pathway, to: Agmatine deiminase (in Putrescine biosynthesis II)

Genes (2): OBART04G00340, OBART06G01930